One subsystem of Path2Models BMID000000142117, a genome-scale metabolic model of Plasmodium cynomolgi strain B: 28 reactions and 50 genes.
The model assigns no subsystems; reactions are grouped by the KEGG pathway of their KEGG reaction, so a group may be only a fragment of its pathway. Arrows are two-way because the pipeline did not curate directions.

- H2O + (S)-dihydroorotate ⇌ H(+) + N-carbamoyl-L-aspartate(2-) in the intracellular. (S)-dihydroorotate amidohydrolase (EC 3.5.2.3), encoded by PCYB_124210.
- H(+) + N-carbamoyl-L-aspartate(2-) + phosphate ⇌ carbamoyl phosphate(2-) + L-aspartate(1-) in the intracellular. carbamoyl-phosphate:L-aspartate carbamoyltransferase (EC 2.1.3.2), encoded by PCYB_121890.
- orotate + 5-phosphoribosyl diphosphate ⇌ diphosphate(3-) + orotidine 5'-phosphate(3-) in the intracellular. Orotidine-5'-phosphate:diphosphate phospho-alpha-D-ribosyl-transferase (EC 2.4.2.10), encoded by PCYB_102890.
- H(+) + orotidine 5'-phosphate(3-) ⇌ CO(2) + UMP(2-) in the intracellular. orotidine-5'-phosphate carboxy-lyase (UMP-forming) (EC 4.1.1.23), encoded by PCYB_061750.
- UDP + ADP ⇌ ATP + UMP(2-) in the intracellular. ATP:UMP phosphotransferase (EC 2.7.4.14, 2.7.4.22, 2.7.4.25, 2.7.4.4), encoded by PCYB_021300.
- H(+) + diphosphate(3-) + UMP(2-) ⇌ UTP (3-) + H2O in the intracellular. Uridine triphosphate pyrophosphohydrolase (EC 3.1.3.31, 3.1.4.1, 3.6.1.19, 3.6.1.23, 3.6.1.8, 3.6.1.9), encoded by PCYB_032480.
- diphosphate(3-) + A 3'-phosphopolynucleotide ⇌ UTP (3-) + A 3'-phosphopolynucleotide in the intracellular. UTP:RNA uridylyltransferase (EC 2.7.7.48, 2.7.7.52, 2.7.7.6), encoded by PCYB_011520 or PCYB_021400 or PCYB_041460 or PCYB_042370 or PCYB_042470 or PCYB_062150 or PCYB_073060 or PCYB_083150 or PCYB_084590 or PCYB_091170 or PCYB_094060 or PCYB_094890 or PCYB_103220 or PCYB_111580 or PCYB_122095 or PCYB_123350 or PCYB_124230 or PCYB_131520 or PCYB_133580 or PCYB_134150 or PCYB_141440 or PCYB_141710 or PCYB_144030.
- A 3'-phosphopolynucleotide + CTP(3-) ⇌ diphosphate(3-) + A 3'-phosphopolynucleotide in the intracellular. CTP:RNA cytidylyltransferase (DNA-directed) (EC 2.7.7.48, 2.7.7.6), encoded by PCYB_011520 or PCYB_021400 or PCYB_041460 or PCYB_042370 or PCYB_042470 or PCYB_062150 or PCYB_073060 or PCYB_083150 or PCYB_084590 or PCYB_091170 or PCYB_094060 or PCYB_094890 or PCYB_103220 or PCYB_111580 or PCYB_122095 or PCYB_123350 or PCYB_124230 or PCYB_131520 or PCYB_133580 or PCYB_134150 or PCYB_141440 or PCYB_141710 or PCYB_144030.
- diphosphate(3-) + DNA ⇌ dCTP(3-) + DNA in the intracellular. Deoxycytidine triphosphate:DNA deoxynucleotidyltransferase (DNA-directed) (EC 2.7.7.7), encoded by PCYB_031930 or PCYB_061130 or PCYB_071870 or PCYB_084130 or PCYB_112770 or PCYB_113270 or PCYB_125170 or PCYB_127640 or PCYB_134530 or PCYB_146000 or PCYB_063060.
- H(+) + ATP + dCDP ⇌ dCTP(3-) + ADP in the intracellular. ATP:dCDP phosphotransferase (EC 2.7.4.6), encoded by PCYB_111400 or PCYB_115080.
- diphosphate(3-) + DNA ⇌ dTTP(3-) + DNA in the intracellular. deoxythymidine triphosphate:DNA deoxynucleotidyltransferase (DNA-directed) (EC 2.7.7.7), encoded by PCYB_031930 or PCYB_061130 or PCYB_071870 or PCYB_084130 or PCYB_112770 or PCYB_113270 or PCYB_125170 or PCYB_127640 or PCYB_134530 or PCYB_146000 or PCYB_063060.
- H(+) + dTDP + ATP ⇌ dTTP(3-) + ADP in the intracellular. ATP:dTDP phosphotransferase (EC 2.7.4.6), encoded by PCYB_111400 or PCYB_115080.
- H2O + dUTP(3-) ⇌ H(+) + diphosphate(3-) + dUMP in the intracellular. dUTP nucleotidohydrolase (EC 3.6.1.19, 3.6.1.23), encoded by PCYB_093320 or PCYB_032480.
- dUDP + ADP ⇌ dUMP + ATP in the intracellular. ATP:dUMP phosphotransferase (EC 2.7.4.14, 2.7.4.22, 2.7.4.25, 2.7.4.4, 2.7.4.9, 2.7.4.-), encoded by PCYB_147570.
- (6R)-5,10-methylenetetrahydrofolate + dUMP ⇌ dTMP + dihydrofolate(2-) in the intracellular. 5,10-Methylenetetrahydrofolate:dUMP C-methyltransferase (EC 2.1.1.45), encoded by PCYB_053150.
- dTDP + ADP ⇌ dTMP + ATP in the intracellular. ATP:dTMP phosphotransferase (EC 2.7.4.12, 2.7.4.9), encoded by PCYB_147570.
- H(+) + UDP + ATP ⇌ UTP (3-) + ADP in the intracellular. ATP:UDP phosphotransferase (EC 2.7.4.6), encoded by PCYB_111400 or PCYB_115080.
- 2 H(+) + CTP(3-) + ADP + phosphate ⇌ UTP (3-) + NH4(+) + ATP in the intracellular. UTP:ammonia ligase (ADP-forming) (EC 6.3.4.2), encoded by PCYB_134650.
- 2 H(+) + CTP(3-) + ADP + L-glutamate + phosphate ⇌ UTP (3-) + H2O + ATP + L-glutamine zwitterion in the intracellular. UTP:L-glutamine amido-ligase (ADP-forming) (EC 6.3.4.2), encoded by PCYB_134650.
- uridine + phosphate ⇌ uracil + alpha-D-ribose 1-phosphate(2-) in the intracellular. Uridine:phosphate alpha-D-ribosyltransferase (EC 2.4.2.2, 2.4.2.3), encoded by PCYB_102830.
- H(+) + CDP + ATP ⇌ CTP(3-) + ADP in the intracellular. ATP:CDP phosphotransferase (EC 2.7.4.3, 2.7.4.6), encoded by PCYB_111400 or PCYB_115080.
- CDP + ADP ⇌ ATP + CMP in the intracellular. ATP:CMP phosphotransferase (EC 2.7.4.14, 2.7.4.25, 2.7.4.3), encoded by PCYB_021300.
- thioredoxin + UDP ⇌ thioredoxin disulfide + H2O + dUDP in the intracellular. 2'-Deoxyuridine 5'-diphosphate:oxidized-thioredoxin 2'-oxidoreductase (EC 1.17.4.1), encoded by PCYB_132180 or PCYB_135090.
- H(+) + ATP + dUDP ⇌ dUTP(3-) + ADP in the intracellular. ATP:dUDP phosphotransferase (EC 2.7.4.6), encoded by PCYB_111400 or PCYB_115080.
- H(+) + thioredoxin disulfide + NADPH ⇌ thioredoxin + NADP(+) in the intracellular. NADPH:oxidized-thioredoxin oxidoreductase (EC 1.6.4.5, 1.8.1.9), encoded by PCYB_073140.
- thioredoxin + CDP ⇌ thioredoxin disulfide + H2O + dCDP in the intracellular. 2'-Deoxycytidine diphosphate:oxidized-thioredoxin 2'-oxidoreductase (EC 1.17.4.1), encoded by PCYB_132180 or PCYB_135090.
- dCDP + ADP ⇌ dCMP(2-) + ATP in the intracellular. ATP:dCMP phosphotransferase (EC 2.7.4.14, 2.7.4.25, 2.7.4.-), encoded by PCYB_021300.
- H2O + dCDP ⇌ H(+) + dCMP(2-) + phosphate in the intracellular. dCDP nucleotidohydrolase (EC 3.6.1.12, 3.6.1.15, 3.6.1.19, 3.6.1.6, 3.6.1.9), encoded by PCYB_021300.

Subsystem: Pyrimidine metabolism